Pyridoxal 5'-phosphate biosynthesis in Brevibacillus panacihumi W25

Class: Cofactor biosynthesis. Proteins placed by automatic annotation (unreviewed entries).

Member: pyridoxal 5'-phosphate synthase (glutamine hydrolyzing) (EC 4.3.3.6). Genes: pdxS (T458_26160, V6M1Q1)
  aldehydo-D-ribose 5-phosphate + D-glyceraldehyde 3-phosphate + L-glutamine = pyridoxal 5'-phosphate + L-glutamate + phosphate + 3 H2O + H(+) [RHEA:31507]
Member: pyridoxal 5'-phosphate synthase (glutamine hydrolyzing) (EC 4.3.3.6); glutaminase (EC 3.5.1.2). Genes: pdxT (T458_26155, V6LZL1)
  aldehydo-D-ribose 5-phosphate + D-glyceraldehyde 3-phosphate + L-glutamine = pyridoxal 5'-phosphate + L-glutamate + phosphate + 3 H2O + H(+) [RHEA:31507]
  L-glutamine + H2O = L-glutamate + NH4(+) [RHEA:15889]
